CDP-diacylglycerol biosynthesis in Catagonus wagneri

Class: Phospholipid metabolism. Proteins placed by automatic annotation (unreviewed entries).

Sub-pathway: CDP-diacylglycerol from sn-glycerol 3-phosphate
Step 1 of 3: glycerol-3-phosphate 1-O-acyltransferase (EC 2.3.1.15). Genes: GPAM (A0A8C3YUK5)
  sn-glycerol 3-phosphate + an acyl-CoA = a 1-acyl-sn-glycero-3-phosphate + CoA [RHEA:15325]
  sn-glycerol 3-phosphate + hexadecanoyl-CoA = 1-hexadecanoyl-sn-glycero-3-phosphate + CoA [RHEA:35723]
  sn-glycerol 3-phosphate + (9Z)-octadecenoyl-CoA = 1-(9Z-octadecenoyl)-sn-glycero-3-phosphate + CoA [RHEA:37199]
  (9Z,12Z)-octadecadienoyl-CoA + sn-glycerol 3-phosphate = 1-(9Z,12Z)-octadecadienoyl-sn-glycero-3-phosphate + CoA [RHEA:37203]
  dodecanoyl-CoA + sn-glycerol 3-phosphate = 1-dodecanoyl-sn-glycerol 3-phosphate + CoA [RHEA:35727]
  sn-glycerol 3-phosphate + octadecanoyl-CoA = 1-octadecanoyl-sn-glycero-3-phosphate + CoA [RHEA:37195]
  1-acyl-sn-glycero-3-phospho-(1'-sn-glycerol) + an acyl-CoA = a 1,2-diacyl-sn-glycero-3-phospho-(1'-sn-glycerol) + CoA [RHEA:33203]
Step 3 of 3: phosphatidate cytidylyltransferase (EC 2.7.7.41). Genes: TAMM41 (A0A8C3X420)
  a 1,2-diacyl-sn-glycero-3-phosphate + CTP + H(+) = a CDP-1,2-diacyl-sn-glycerol + diphosphate [RHEA:16229]
Step 3 of 3: phosphatidate cytidylyltransferase (EC 2.7.7.41). Genes: CDS1 (A0A8C3YIA2)
  a 1,2-diacyl-sn-glycero-3-phosphate + CTP + H(+) = a CDP-1,2-diacyl-sn-glycerol + diphosphate [RHEA:16229]
  1-octadecanoyl-2-(5Z,8Z,11Z,14Z-eicosatetraenoyl)-sn-glycero-3-phosphate + CTP + H(+) = 1-octadecanoyl-2-(5Z,8Z,11Z,14Z-eicosatetraenoyl)-sn-glycero-3-cytidine-5'-diphosphate + diphosphate [RHEA:45648]
  1-octadecanoyl-2-(9Z,12Z-octadecadienoyl)-sn-glycero-3-phosphate + CTP + H(+) = 1-octadecanoyl-2-(9Z,12Z-octadecadienoyl)-sn-glycero-3-cytidine-5'-diphosphate + diphosphate [RHEA:45660]
  1,2-di-(5Z,8Z,11Z,14Z)-eicosatetraenoyl-sn-glycero-3-phosphate + CTP + H(+) = 1,2-di-(5Z,8Z,11Z,14Z-eicosatetraenoyl)-sn-glycero-3-cytidine-5'-diphosphate + diphosphate [RHEA:45656]
  1-octadecanoyl-2-(4Z,7Z,10Z,13Z,16Z,19Z-docosahexaenoyl)-sn-glycero-3-phosphate + CTP + H(+) = 1-octadecanoyl-2-(4Z,7Z,10Z,13Z,16Z,19Z-docosahexaenoyl)-sn-glycero-3-cytidine-5'-diphosphate + diphosphate [RHEA:45668]
  1,2-di-(9Z-octadecenoyl)-sn-glycero-3-phosphate + CTP + H(+) = 1,2-di-(9Z-octadecenoyl)-sn-glycero-3-cytidine-5'-diphosphate + diphosphate [RHEA:45676]
  1-octadecanoyl-2-(9Z-octadecenoyl)-sn-glycero-3-phosphate + CTP + H(+) = 1-octadecanoyl-2-(9Z-octadecenoyl)-sn-glycero-3-cytidine-5'-diphosphate + diphosphate [RHEA:45664]
  1-hexadecanoyl-2-(5Z,8Z,11Z,14Z-eicosatetraenoyl)-sn-glycero-3-phosphate + CTP + H(+) = 1-hexadecanoyl-2-(5Z,8Z,11Z,14Z-eicosatetraenoyl)-sn-glycero-3-cytidine-5'-diphosphate + diphosphate [RHEA:45652]
  1,2-di-(9Z,12Z-octadecadienoyl)-sn-glycero-3-phosphate + CTP + H(+) = 1,2-di-(9Z,12Z-octadecadienoyl)-sn-glycero-3-cytidine-5'-diphosphate + diphosphate [RHEA:45672]
Step 3 of 3: phosphatidate cytidylyltransferase (EC 2.7.7.41). Genes: CDS2 (A0A8C3W5G2)
  a 1,2-diacyl-sn-glycero-3-phosphate + CTP + H(+) = a CDP-1,2-diacyl-sn-glycerol + diphosphate [RHEA:16229]
  1,2-di-(9Z-octadecenoyl)-sn-glycero-3-phosphate + CTP + H(+) = 1,2-di-(9Z-octadecenoyl)-sn-glycero-3-cytidine-5'-diphosphate + diphosphate [RHEA:45676]
  1-octadecanoyl-2-(4Z,7Z,10Z,13Z,16Z,19Z-docosahexaenoyl)-sn-glycero-3-phosphate + CTP + H(+) = 1-octadecanoyl-2-(4Z,7Z,10Z,13Z,16Z,19Z-docosahexaenoyl)-sn-glycero-3-cytidine-5'-diphosphate + diphosphate [RHEA:45668]
  1-octadecanoyl-2-(9Z-octadecenoyl)-sn-glycero-3-phosphate + CTP + H(+) = 1-octadecanoyl-2-(9Z-octadecenoyl)-sn-glycero-3-cytidine-5'-diphosphate + diphosphate [RHEA:45664]
  1,2-di-(5Z,8Z,11Z,14Z)-eicosatetraenoyl-sn-glycero-3-phosphate + CTP + H(+) = 1,2-di-(5Z,8Z,11Z,14Z-eicosatetraenoyl)-sn-glycero-3-cytidine-5'-diphosphate + diphosphate [RHEA:45656]
  1,2-di-(9Z,12Z-octadecadienoyl)-sn-glycero-3-phosphate + CTP + H(+) = 1,2-di-(9Z,12Z-octadecadienoyl)-sn-glycero-3-cytidine-5'-diphosphate + diphosphate [RHEA:45672]
  1-octadecanoyl-2-(5Z,8Z,11Z,14Z-eicosatetraenoyl)-sn-glycero-3-phosphate + CTP + H(+) = 1-octadecanoyl-2-(5Z,8Z,11Z,14Z-eicosatetraenoyl)-sn-glycero-3-cytidine-5'-diphosphate + diphosphate [RHEA:45648]
  1-octadecanoyl-2-(9Z,12Z-octadecadienoyl)-sn-glycero-3-phosphate + CTP + H(+) = 1-octadecanoyl-2-(9Z,12Z-octadecadienoyl)-sn-glycero-3-cytidine-5'-diphosphate + diphosphate [RHEA:45660]
  1-hexadecanoyl-2-(5Z,8Z,11Z,14Z-eicosatetraenoyl)-sn-glycero-3-phosphate + CTP + H(+) = 1-hexadecanoyl-2-(5Z,8Z,11Z,14Z-eicosatetraenoyl)-sn-glycero-3-cytidine-5'-diphosphate + diphosphate [RHEA:45652]
